A KEGG organism pathway
Organism: Fulvitalea axinellae (Prokaryotes > Bacteria > Bacteroidota > Fulvitalea)
Genes are placed on KEGG's reference pathway by orthology. The organism may not use every step.

Reaction sequence 1 (genes listed for only part of it)
1) Propanoyl-CoA => (S)-Methylmalonyl-CoA. Reaction R01859. No gene is listed for this step.
2) (S)-Methylmalonyl-CoA <=> (R)-Methylmalonyl-CoA. (R)-Methylmalonyl-CoA <=> (S)-Methylmalonyl-CoA (R02765, EC 5.1.99.1). Catalysed by methylmalonyl-CoA/ethylmalonyl-CoA epimerase: FUAX_16020.
3) (R)-Methylmalonyl-CoA <=> Succinyl-CoA (R00833, EC 5.4.99.2). Catalysed by methylmalonyl-CoA mutase: mcm3 (FUAX_15950), mcm2 (FUAX_15960).

Further reactions
Propenoyl-CoA <=> 3-Hydroxypropionyl-CoA. 3-Hydroxypropionyl-CoA <=> Propenoyl-CoA + H2O (R03045, EC 4.2.1.17). Catalysed by 3-hydroxyacyl-CoA dehydrogenase / enoyl-CoA hydratase / 3-hydroxybutyryl-CoA epimerase: fadJ (FUAX_21040).
3-Oxopropanoate => Acetyl-CoA. 3-Oxopropanoate + CoA + NAD+ <=> Acetyl-CoA + CO2 + NADH + H+ (R00705, EC 1.2.1.18, 1.2.1.27). Catalysed by malonate-semialdehyde dehydrogenase (acetylating) / methylmalonate-semialdehyde dehydrogenase: FUAX_05390.
3-Oxopropanoate => Acetyl-CoA. 3-Oxopropanoate + CoA + NADP+ <=> Acetyl-CoA + CO2 + NADPH + H+ (R00706, EC 1.2.1.18). Catalysed by malonate-semialdehyde dehydrogenase (acetylating) / methylmalonate-semialdehyde dehydrogenase: FUAX_05390.
Oxaloacetate + Propanoyl-CoA <=> 2-Methylcitrate. 2-Methylcitrate + CoA <=> Propanoyl-CoA + Oxaloacetate + H2O (R00931, EC 2.3.3.5). Catalysed by 2-methylcitrate synthase: FUAX_22500.
2-Methylcitrate => (Z)-But-2-ene-1,2,3-tricarboxylate. 2-Methylcitrate <=> (Z)-But-2-ene-1,2,3-tricarboxylate + H2O (R04424, EC 4.2.1.79). Catalysed by 2-methylcitrate dehydratase: FUAX_22520.
(Z)-But-2-ene-1,2,3-tricarboxylate <=> (2S,3R)-3-Hydroxybutane-1,2,3-tricarboxylate. (2S,3R)-3-Hydroxybutane-1,2,3-tricarboxylate <=> (Z)-But-2-ene-1,2,3-tricarboxylate + H2O (R04425, EC 4.2.1.99). Catalysed by aconitate hydratase A / 2-methylisocitrate dehydratase: acnA (FUAX_28970).
(2S,3R)-3-Hydroxybutane-1,2,3-tricarboxylate <=> Succinate. (2S,3R)-3-Hydroxybutane-1,2,3-tricarboxylate <=> Pyruvate + Succinate (R00409, EC 4.1.3.30). Catalysed by methylisocitrate lyase: prpB_1 (FUAX_22510).
Propanoyl-CoA <=> Propionyladenylate. Propionyladenylate + CoA <=> AMP + Propanoyl-CoA (R00926, EC 6.2.1.1). Catalysed by acetyl-CoA synthetase: acsA (FUAX_46490).
Propionyladenylate <=> Propanoate. ATP + Propanoate <=> Diphosphate + Propionyladenylate (R01354, EC 6.2.1.1). Catalysed by acetyl-CoA synthetase: acsA.
Propanoyl phosphate <=> Propanoyl-CoA. Propanoyl-CoA + Orthophosphate <=> Propanoyl phosphate + CoA (R00921, EC 2.3.1.8). Catalysed by phosphate acetyltransferase: FUAX_23110.
2-Oxobutanoate <=> Propanoyl-CoA. 2-Oxobutanoate + CoA <=> Propanoyl-CoA + Formate (R06987, EC 2.3.1.54). Catalysed by formate C-acetyltransferase: FUAX_13220.
Enzyme N6-(dihydrolipoyl)lysine => Enzyme N6-(lipoyl)lysine. Enzyme N6-(dihydrolipoyl)lysine + NAD+ <=> Enzyme N6-(lipoyl)lysine + NADH + H+ (R07618, EC 1.8.1.4). Catalysed by dihydrolipoyl dehydrogenase: lpdA2 (FUAX_31170), lpdA1 (FUAX_36210).
Propanoate <=> Propanoyl phosphate. ATP + Propanoate <=> ADP + Propanoyl phosphate (R01353, EC 2.7.2.1). Catalysed by acetate kinase: ackA (FUAX_23090).
Acetyl-CoA => Malonyl-CoA. ATP + Acetyl-CoA + HCO3- <=> ADP + Orthophosphate + Malonyl-CoA (R00742, EC 6.4.1.2). Catalysed by acetyl-CoA carboxylase, biotin carboxylase subunit: accC (FUAX_30630); acetyl-CoA carboxylase carboxyl transferase subunit alpha: accA (FUAX_14390); acetyl-CoA carboxylase carboxyl transferase subunit beta: accD (FUAX_11260); acetyl-CoA carboxylase biotin carboxyl carrier protein: accB (FUAX_30620).
(S)-Methylmalonate semialdehyde => Propanoyl-CoA. (S)-Methylmalonate semialdehyde + CoA + NAD+ <=> Propanoyl-CoA + CO2 + NADH + H+ (R00935, EC 1.2.1.27). Catalysed by malonate-semialdehyde dehydrogenase (acetylating) / methylmalonate-semialdehyde dehydrogenase: FUAX_05390.
Succinate <=> Succinyl-CoA. ATP + Succinate + CoA <=> ADP + Orthophosphate + Succinyl-CoA (R00405, EC 6.2.1.5). Catalysed by succinyl-CoA synthetase alpha subunit: sucD (FUAX_26660); succinyl-CoA synthetase beta subunit: sucC (FUAX_21390).
Glycerone phosphate => Methylglyoxal. Glycerone phosphate <=> Methylglyoxal + Orthophosphate (R01016, EC 4.2.3.3). Catalysed by methylglyoxal synthase: mgsA (FUAX_00670).
Methylglyoxal => Hydroxyacetone. Methylglyoxal + NADPH + H+ <=> Hydroxyacetone + NADP+ (R02528, EC 1.1.1.-). Catalysed by NADP-dependent alcohol dehydrogenase: FUAX_03410.

Name of this pathway: Propanoate metabolism - Fulvitalea axinellae
KEGG pathway fax00640
Class: Metabolism > Carbohydrate metabolism

Modules complete in this genome
Methylcitrate cycle (M00982)
